EMBL GEMs Brevibacillus choshinensis DSM 8552: Oxidative Phosphorylation
Organism: Brevibacillus choshinensis DSM 8552
18 reactions and 27 genes.
The model file names no subsystems; reactions are grouped by the subsystem or pathway that their identifiers have in BiGG, VMH, KEGG or MetaCyc, so a group may be only a fragment of its pathway.

1. Glycerol-3-phosphate dehydrogenase (ubiquinone-8)
   Glycerol 3-phosphate + Ubiquinone-8 → Dihydroxyacetone phosphate + Ubiquinol-8  (cytosol)
   Genes: WP_055744160.1

2. Glycerol-3-phosphate dehydrogenase (menaquinone-8)
   Glycerol 3-phosphate + Menaquinone 8 → Dihydroxyacetone phosphate + Menaquinol 8  (cytosol)
   Genes: WP_055744160.1

3. L-Lactate dehydrogenase (ubiquinone), EC 1.1.2.3
   L-Lactate + Ubiquinone-8 → Pyruvate + Ubiquinol-8  (cytosol)
   Genes: WP_055744980.1 or WP_055747358.1 or (WP_055745921.1 and WP_055745922.1 and WP_055745923.1)

4. L-Lactate dehydrogenase (menaquinone), EC 1.1.2.3
   L-Lactate + Menaquinone 8 → Menaquinol 8 + Pyruvate  (cytosol)
   Genes: WP_055744980.1 or (WP_055745921.1 and WP_055745922.1 and WP_055745923.1)

5. NADH dehydrogenase (menaquinone-8 & 0 protons)
   H+ + Menaquinone 8 + NADH → Menaquinol 8 + NAD+  (cytosol)
   Genes: WP_055744095.1 or WP_055746600.1

6. NADH dehydrogenase (ubiquinone-8 )
   H+ + NADH + Ubiquinone-8 → NAD+ + Ubiquinol-8  (cytosol)
   Genes: WP_055744095.1

7. NADPH Quinone Reductase (Ubiquinone-8)
   H+ + NADPH + Ubiquinone-8 → NADP+ + Ubiquinol-8  (cytosol)
   Genes: WP_055743307.1 or WP_055744407.1

8. NADPH Quinone Reductase (Menaquinone-8)
   H+ + Menaquinone 8 + NADPH → Menaquinol 8 + NADP+  (cytosol)
   Genes: WP_055743307.1 or WP_055746600.1

9. Nitrate reductase (Ubiquinol-8)
   2 H+ [cytosol] + Nitrate [cytosol] + Ubiquinol-8 [cytosol] → H2O [cytosol] + Nitrite [cytosol] + Ubiquinone-8 [cytosol] + 2 H+ [extracellular space]

10. Nitrite Reductase (NADH), EC 1.7.1.4
   5 H+ + 3 NADH + Nitrite → 2 H2O + 3 NAD+ + Ammonium  (cytosol)
   Genes: WP_055744134.1

11. Nitrate reductase (Ubiquinol-8) (periplasm)
   2 H+ [cytosol] + Nitrate [cytosol] + Ubiquinol-8 [cytosol] → H2O [cytosol] + Nitrite [cytosol] + Ubiquinone-8 [cytosol] + 2 H+ [periplasm]

12. QRr
   H+ + NADPH + Ubiquinone → NADP+ + Ubiquinol  (cytosol)
   Genes: WP_055743752.1

13. Succinate dehyrdogenase
   FADH2 + Ubiquinone-8 → FAD + Ubiquinol-8  (cytosol)
   Genes: WP_055742715.1 and WP_055742979.1 and WP_055742980.1

14. Thioredoxin reductase (NADPH), EC 1.8.1.9
   H+ + NADPH + Oxidized thioredoxin → NADP+ + Reduced thioredoxin  (cytosol)
   Genes: WP_055742601.1 or WP_055743560.1 or WP_055743661.1 or WP_055745161.1 or WP_055745548.1 or WP_055746630.1 or WP_055747171.1 or WP_055747394.1 or (WP_055742968.1 and WP_055747394.1) or (WP_055742968.1 and WP_055743723.1 and WP_055747260.1 and WP_055747393.1)

15. Glycerol-3-phosphate dehydrogenase (demethylmenaquinone-8), EC 1.1.99.5
   2-Demethylmenaquinone 8 + Glycerol 3-phosphate → 2-Demethylmenaquinol 8 + Dihydroxyacetone phosphate  (cytosol)
   Genes: WP_055744160.1

16. Trimethylamine N-oxide reductase (demethylmenaquinol 8)
   2-Demethylmenaquinol 8 [cytosol] + H+ [extracellular space] + Trimethylamine N-oxide [extracellular space] → 2-Demethylmenaquinone 8 [cytosol] + H2O [extracellular space] + Trimethylamine [extracellular space]

17. NADH dehydrogenase (demethylmenaquinone-8 & 0 protons)
   2-Demethylmenaquinone 8 + H+ + NADH → 2-Demethylmenaquinol 8 + NAD+  (cytosol)
   Genes: WP_055744095.1

18. NADPH Quinone Reductase (2-Demethylmenaquinone-8)
   2-Demethylmenaquinone 8 + H+ + NADPH → 2-Demethylmenaquinol 8 + NADP+  (cytosol)
   Genes: WP_055743307.1

Genes: WP_055744160.1, WP_055744980.1, WP_055747358.1, WP_055745921.1, WP_055745922.1, WP_055745923.1, WP_055744095.1, WP_055746600.1, WP_055743307.1, WP_055744407.1, WP_055744134.1, WP_055743752.1, WP_055742715.1, WP_055742979.1, WP_055742980.1, WP_055742601.1, WP_055743560.1, WP_055743661.1, WP_055745161.1, WP_055745548.1, WP_055746630.1, WP_055747171.1, WP_055747394.1, WP_055742968.1, WP_055743723.1, WP_055747260.1, WP_055747393.1